Glucan Metabolism in Actinoplanes rectilineatus NRRL B 16090
Subsystem of EMBL GEMs Actinoplanes rectilineatus NRRL B 16090, a genome-scale metabolic model of Actinoplanes rectilineatus NRRL B 16090. It holds 5 reactions and 4 genes.
The model file names no subsystems; reactions are grouped by the subsystem or pathway that their identifiers have in BiGG, VMH, KEGG or MetaCyc, so a group may be only a fragment of its pathway.

- 3 H2O + Beta-1,3/1,4-glucan (Barley, n=4, Glc beta1->3,4 Glc) => 4 D-Glucose in the cytosol. Glucan hydrolysis by beta-1,4- and beta-1,3 glucosidase, encoded by WP_045746621.1 or WP_045747898.1 or WP_045748430.1.
- 5 H2O + Beta-1,3/1,4-glucan (Barley, n=6, Glc beta1->3,4 Glc) => 6 D-Glucose in the cytosol. Glucan hydrolysis by beta-1,4- and beta-1,3 glucosidase, encoded by WP_045746621.1 or WP_045747898.1 or WP_045748430.1.
- 249 H2O + Beta-1,3/1,4-glucan (Barley, n=1500, Glc beta1->3,4 Glc) => 250 Beta-1,3/1,4-glucan (Barley, n=6, Glc beta1->3,4 Glc) in the extracellular space. Glucan hydrolysis by beta-1,4- and beta-1,3 glucosidase, encoded by WP_045745574.1.
- 309 H2O + Beta-1,3/1,4-glucan (Barley, n=1500, Glc beta1->3,4 Glc) => 180 Beta-1,3/1,4-glucan (Barley, n=4, Glc beta1->3,4 Glc) + 130 Beta-1,3/1,4-glucan (Barley, n=6, Glc beta1->3,4 Glc) in the extracellular space. Glucan hydrolysis by beta-1,4- and beta-1,3 glucosidase, encoded by WP_045745574.1.
- 374 H2O + Beta-1,3/1,4-glucan (Barley, n=1500, Glc beta1->3,4 Glc) => 375 Beta-1,3/1,4-glucan (Barley, n=4, Glc beta1->3,4 Glc) in the extracellular space. Glucan hydrolysis by beta-1,4- and beta-1,3 glucosidase, encoded by WP_045745574.1.